# Protein biosynthesis > ribosome biogenesis > rRNA biosynthesis > rRNA transcription

Organism: Oryza sativa Japonica Group
Source: MapMan bin assignment (MapMan store resource 541)

Protein biosynthesis > ribosome biogenesis > rRNA biosynthesis > rRNA transcription > regulatory protein (NCL) (2):
LOC4337032, LOC4344865

Protein biosynthesis > ribosome biogenesis > rRNA biosynthesis > rRNA transcription > regulatory protein (NOF1) (1):
- LOC4338320 (protein NUCLEOLAR FACTOR 1)

Protein biosynthesis > ribosome biogenesis > rRNA biosynthesis > rRNA transcription > regulatory protein (MAS2) (2):
- LOC_Os08g36750
- LOC4347253 (uncharacterized LOC4347253)

Identifier: 17.1.1.1
Parent bin: Protein biosynthesis > ribosome biogenesis > rRNA biosynthesis
Child terms with annotated genes: Protein biosynthesis > ribosome biogenesis > rRNA biosynthesis > rRNA transcription > regulatory protein (NCL) (2); Protein biosynthesis > ribosome biogenesis > rRNA biosynthesis > rRNA transcription > regulatory protein (NOF1) (1); Protein biosynthesis > ribosome biogenesis > rRNA biosynthesis > rRNA transcription > regulatory protein (MAS2) (2)
